Organism: Microcella alkalica. Proteins placed by automatic annotation (unreviewed entries).

Member: cytochrome-c oxidase (EC 7.1.1.9). Genes: FHX53_000793 (A0A839E3H4)
  4 Fe(II)-[cytochrome c] + O2 + 8 H(+)(in) = 4 Fe(III)-[cytochrome c] + 2 H2O + 4 H(+)(out) [RHEA:11436]

Pathway: oxidative phosphorylation (energy metabolism) in Microcella alkalica.
